Organism: Ovis aries

Ligands in cell-cell communication lists:
CADM1: listed by ConnectomeDB2025; inferred from the human pair; PMID 30131958
[this receptor]: listed by ConnectomeDB2025; inferred from the human pair; PMID 30131958
CADM3: listed by ConnectomeDB2025; inferred from the human pair; PMID 30131958
CADM4: listed by ConnectomeDB2025; inferred from the human pair; PMID 30131958

Receptor: CADM2